Organism: Fragaria vesca subsp. Vesca
Source: Fvesca_vescaCyc enzyme list, placed on PMN pathways by enzyme name (computationally predicted pathway/genome database)

Reactions in order:
1. a 2,3,4-saturated fatty acyl-[acp] + a malonyl-[acp] + H+ => a 3-oxoacyl-[acyl-carrier protein] + CO2 + a soluble [acyl-carrier protein] (EC 2.3.1.179, 2.3.1.41)
   no enzyme is linked to this step in the database
2. a 3-oxoacyl-[acyl-carrier protein] + NADPH + H+ => a (3R)-3-hydroxyacyl-[acyl-carrier protein] + NADP+ (EC 1.1.1.100)
   enzyme: 3-oxoacyl-[ACP] reductase, encoded by FvH4_4g24340, FvH4_5g07680, FvH4_5g27970, FvH4_5g32470
3. a (3R)-3-hydroxyacyl-[acyl-carrier protein] => a trans-2-enoyl-[acyl-carrier protein] + H2O (EC 4.2.1.59)
   enzyme: 3-hydroxyacyl-[acp] dehydratase, encoded by FvH4_3g27050, FvH4_5g28372, FvH4_1g21430
4. a trans-2-enoyl-[acyl-carrier protein] + NADH + H+ => a 2,3,4-saturated fatty acyl-[acp] + NAD+ (EC 1.3.1.9)
   enzyme: 2,3,4-saturated fatty acyl-[acp]:NAD+ oxidoreductase, encoded by FvH4_3g44170, FvH4_5g07040, FvH4_6g22440, FvH4_2g11900
5. NADPH + a trans-2-enoyl-[acyl-carrier protein] + H+ => a 2,3,4-saturated fatty acyl-[acp] + NADP+ (EC 1.3.1.10, 1.3.1.104, 1.3.1.39)
   enzyme: 2,3,4-saturated fatty acyl-[acp] dehydrogenase, encoded by FvH4_3g34120, FvH4_2g11890
   follows step 3

Genes (13): FvH4_4g24340, FvH4_5g07680, FvH4_5g27970, FvH4_5g32470, FvH4_3g27050, FvH4_5g28372, FvH4_1g21430, FvH4_3g44170, FvH4_5g07040, FvH4_6g22440, FvH4_2g11900, FvH4_3g34120, FvH4_2g11890

Pathway name: fatty acid elongation -- saturated

Identifier: FASYN-ELONG-PWY
Pathway class: Fatty Acid Biosynthesis
Linked pathways: an acetoacetyl-[acp] -> fatty acid biosynthesis initiation I
Evidence in the reference record: experimental

Summary (from the reference record of this pathway):
The existence of this pathway in Arabidopsis is supported by literature evidence. The computational assignments of enzymes and genes to the pathway remain to be validated. Condensing enzymes, KAS I and KAS II are responsible for the elongation steps from C4 to C16, and from C16 to C18, respectively.
